ecModel (Yeast-Species-GEMs, ec_Eremothecium_sinecaudum_GEM): Glycerophospholipid metabolism (part 4 of 7)
Organism: Eremothecium sinecaudum
895 reactions and 38 genes.

426. MLCL (1-16:1, 2-16:1, 4-16:1):PC (1-16:1, 2-16:1) acyltransferase, mitochondrial membrane (reversible), EC 2.3.1.23
   cardiolipin (1-16:1, 2-16:1, 3-16:1, 4-16:1) + 1-acylglycerophosphocholine (16:1) → monolysocardiolipin (1-16:1, 2-16:1, 4-16:1) + phosphatidylcholine (1-16:1, 2-16:1)  (mitochondrial membrane)
   Genes: TAZ1

427. MLCL (1-16:1, 2-16:1, 4-16:1):PC (1-18:0, 2-16:1) acyltransferase, mitochondrial membrane, EC 2.3.1.23
   monolysocardiolipin (1-16:1, 2-16:1, 4-16:1) + phosphatidylcholine (1-18:0, 2-16:1) → cardiolipin (1-16:1, 2-16:1, 3-16:1, 4-16:1) + 1-acylglycerophosphocholine (18:0)  (mitochondrial membrane)
   Genes: TAZ1

428. MLCL (1-16:1, 2-16:1, 4-16:1):PC (1-18:0, 2-16:1) acyltransferase, mitochondrial membrane (reversible), EC 2.3.1.23
   cardiolipin (1-16:1, 2-16:1, 3-16:1, 4-16:1) + 1-acylglycerophosphocholine (18:0) → monolysocardiolipin (1-16:1, 2-16:1, 4-16:1) + phosphatidylcholine (1-18:0, 2-16:1)  (mitochondrial membrane)
   Genes: TAZ1

429. MLCL (1-16:1, 2-16:1, 4-16:1):PC (1-18:1, 2-16:1) acyltransferase, mitochondrial membrane, EC 2.3.1.23
   monolysocardiolipin (1-16:1, 2-16:1, 4-16:1) + phosphatidylcholine (1-18:1, 2-16:1) → cardiolipin (1-16:1, 2-16:1, 3-16:1, 4-16:1) + 1-acylglycerophosphocholine (18:1)  (mitochondrial membrane)
   Genes: TAZ1

430. MLCL (1-16:1, 2-16:1, 4-16:1):PC (1-18:1, 2-16:1) acyltransferase, mitochondrial membrane (reversible), EC 2.3.1.23
   cardiolipin (1-16:1, 2-16:1, 3-16:1, 4-16:1) + 1-acylglycerophosphocholine (18:1) → monolysocardiolipin (1-16:1, 2-16:1, 4-16:1) + phosphatidylcholine (1-18:1, 2-16:1)  (mitochondrial membrane)
   Genes: TAZ1

431. MLCL (1-16:1, 2-16:1, 4-16:1):PC (1-16:0, 2-18:1) acyltransferase, mitochondrial membrane, EC 2.3.1.23
   monolysocardiolipin (1-16:1, 2-16:1, 4-16:1) + phosphatidylcholine (1-16:0, 2-18:1) → cardiolipin (1-16:1, 2-16:1, 3-18:1, 4-16:1) + 1-acylglycerophosphocholine (16:0)  (mitochondrial membrane)
   Genes: TAZ1

432. MLCL (2-16:1, 3-18:1, 4-16:1):PC (1-16:0, 2-16:1) acyltransferase, mitochondrial membrane (reversible), EC 2.3.1.23
   cardiolipin (1-16:1, 2-16:1, 3-18:1, 4-16:1) + 1-acylglycerophosphocholine (16:0) → monolysocardiolipin (2-16:1, 3-18:1, 4-16:1) + phosphatidylcholine (1-16:0, 2-16:1)  (mitochondrial membrane)
   Genes: TAZ1

433. MLCL (2-16:1, 3-18:1, 4-16:1):PC (1-16:0, 2-16:1) acyltransferase, mitochondrial membrane, EC 2.3.1.23
   monolysocardiolipin (2-16:1, 3-18:1, 4-16:1) + phosphatidylcholine (1-16:0, 2-16:1) → cardiolipin (1-16:1, 2-16:1, 3-18:1, 4-16:1) + 1-acylglycerophosphocholine (16:0)  (mitochondrial membrane)
   Genes: TAZ1

434. MLCL (2-16:1, 3-18:1, 4-16:1):PC (1-16:1, 2-16:1) acyltransferase, mitochondrial membrane (reversible), EC 2.3.1.23
   cardiolipin (1-16:1, 2-16:1, 3-18:1, 4-16:1) + 1-acylglycerophosphocholine (16:1) → monolysocardiolipin (2-16:1, 3-18:1, 4-16:1) + phosphatidylcholine (1-16:1, 2-16:1)  (mitochondrial membrane)
   Genes: TAZ1

435. MLCL (2-16:1, 3-18:1, 4-16:1):PC (1-16:1, 2-16:1) acyltransferase, mitochondrial membrane, EC 2.3.1.23
   monolysocardiolipin (2-16:1, 3-18:1, 4-16:1) + phosphatidylcholine (1-16:1, 2-16:1) → cardiolipin (1-16:1, 2-16:1, 3-18:1, 4-16:1) + 1-acylglycerophosphocholine (16:1)  (mitochondrial membrane)
   Genes: TAZ1

436. MLCL (2-16:1, 3-18:1, 4-16:1):PC (1-18:0, 2-16:1) acyltransferase, mitochondrial membrane (reversible), EC 2.3.1.23
   cardiolipin (1-16:1, 2-16:1, 3-18:1, 4-16:1) + 1-acylglycerophosphocholine (18:0) → monolysocardiolipin (2-16:1, 3-18:1, 4-16:1) + phosphatidylcholine (1-18:0, 2-16:1)  (mitochondrial membrane)
   Genes: TAZ1

437. MLCL (2-16:1, 3-18:1, 4-16:1):PC (1-18:0, 2-16:1) acyltransferase, mitochondrial membrane, EC 2.3.1.23
   monolysocardiolipin (2-16:1, 3-18:1, 4-16:1) + phosphatidylcholine (1-18:0, 2-16:1) → cardiolipin (1-16:1, 2-16:1, 3-18:1, 4-16:1) + 1-acylglycerophosphocholine (18:0)  (mitochondrial membrane)
   Genes: TAZ1

438. MLCL (2-16:1, 3-18:1, 4-16:1):PC (1-18:1, 2-16:1) acyltransferase, mitochondrial membrane (reversible), EC 2.3.1.23
   cardiolipin (1-16:1, 2-16:1, 3-18:1, 4-16:1) + 1-acylglycerophosphocholine (18:1) → monolysocardiolipin (2-16:1, 3-18:1, 4-16:1) + phosphatidylcholine (1-18:1, 2-16:1)  (mitochondrial membrane)
   Genes: TAZ1

439. MLCL (2-16:1, 3-18:1, 4-16:1):PC (1-18:1, 2-16:1) acyltransferase, mitochondrial membrane, EC 2.3.1.23
   monolysocardiolipin (2-16:1, 3-18:1, 4-16:1) + phosphatidylcholine (1-18:1, 2-16:1) → cardiolipin (1-16:1, 2-16:1, 3-18:1, 4-16:1) + 1-acylglycerophosphocholine (18:1)  (mitochondrial membrane)
   Genes: TAZ1

440. MLCL (1-16:1, 2-16:1, 4-16:1):PC (1-16:0, 2-18:1) acyltransferase, mitochondrial membrane (reversible), EC 2.3.1.23
   cardiolipin (1-16:1, 2-16:1, 3-18:1, 4-16:1) + 1-acylglycerophosphocholine (16:0) → monolysocardiolipin (1-16:1, 2-16:1, 4-16:1) + phosphatidylcholine (1-16:0, 2-18:1)  (mitochondrial membrane)
   Genes: TAZ1

441. MLCL (1-16:1, 2-16:1, 4-16:1):PC (1-16:1, 2-18:1) acyltransferase, mitochondrial membrane, EC 2.3.1.23
   monolysocardiolipin (1-16:1, 2-16:1, 4-16:1) + phosphatidylcholine (1-16:1, 2-18:1) → cardiolipin (1-16:1, 2-16:1, 3-18:1, 4-16:1) + 1-acylglycerophosphocholine (16:1)  (mitochondrial membrane)
   Genes: TAZ1

442. MLCL (1-16:1, 2-16:1, 4-16:1):PC (1-16:1, 2-18:1) acyltransferase, mitochondrial membrane (reversible), EC 2.3.1.23
   cardiolipin (1-16:1, 2-16:1, 3-18:1, 4-16:1) + 1-acylglycerophosphocholine (16:1) → monolysocardiolipin (1-16:1, 2-16:1, 4-16:1) + phosphatidylcholine (1-16:1, 2-18:1)  (mitochondrial membrane)
   Genes: TAZ1

443. MLCL (1-16:1, 2-16:1, 4-16:1):PC (1-18:0, 2-18:1) acyltransferase, mitochondrial membrane, EC 2.3.1.23
   monolysocardiolipin (1-16:1, 2-16:1, 4-16:1) + phosphatidylcholine (1-18:0, 2-18:1) → cardiolipin (1-16:1, 2-16:1, 3-18:1, 4-16:1) + 1-acylglycerophosphocholine (18:0)  (mitochondrial membrane)
   Genes: TAZ1

444. MLCL (1-16:1, 2-16:1, 4-16:1):PC (1-18:0, 2-18:1) acyltransferase, mitochondrial membrane (reversible), EC 2.3.1.23
   cardiolipin (1-16:1, 2-16:1, 3-18:1, 4-16:1) + 1-acylglycerophosphocholine (18:0) → monolysocardiolipin (1-16:1, 2-16:1, 4-16:1) + phosphatidylcholine (1-18:0, 2-18:1)  (mitochondrial membrane)
   Genes: TAZ1

445. MLCL (1-16:1, 2-16:1, 4-16:1):PC (1-18:1, 2-18:1) acyltransferase, mitochondrial membrane, EC 2.3.1.23
   monolysocardiolipin (1-16:1, 2-16:1, 4-16:1) + phosphatidylcholine (1-18:1, 2-18:1) → cardiolipin (1-16:1, 2-16:1, 3-18:1, 4-16:1) + 1-acylglycerophosphocholine (18:1)  (mitochondrial membrane)
   Genes: TAZ1

446. MLCL (1-16:1, 2-16:1, 4-16:1):PC (1-18:1, 2-18:1) acyltransferase, mitochondrial membrane (reversible), EC 2.3.1.23
   cardiolipin (1-16:1, 2-16:1, 3-18:1, 4-16:1) + 1-acylglycerophosphocholine (18:1) → monolysocardiolipin (1-16:1, 2-16:1, 4-16:1) + phosphatidylcholine (1-18:1, 2-18:1)  (mitochondrial membrane)
   Genes: TAZ1

447. MLCL (2-16:1, 3-16:0, 4-16:1):PC (1-18:1, 2-18:1) acyltransferase, mitochondrial membrane, EC 2.3.1.23
   monolysocardiolipin (2-16:1, 3-16:0, 4-16:1) + phosphatidylcholine (1-18:1, 2-18:1) → cardiolipin (1-18:1, 2-16:1, 3-16:0, 4-16:1) + 1-acylglycerophosphocholine (18:1)  (mitochondrial membrane)
   Genes: TAZ1

448. CL (1-18:1, 2-16:1, 3-16:0, 4-16:1) phospholipase (3-position), mitochondrial membrane, EC 3.5.1.-
   H2O + cardiolipin (1-18:1, 2-16:1, 3-16:0, 4-16:1) → H+ + palmitate + monolysocardiolipin (1-18:1, 2-16:1, 4-16:1)  (mitochondrial membrane)
   Genes: AW171_hschr2407

449. MLCL (1-18:1, 2-16:1, 4-16:1):PC (1-16:0, 2-16:1) acyltransferase, mitochondrial membrane, EC 2.3.1.23
   monolysocardiolipin (1-18:1, 2-16:1, 4-16:1) + phosphatidylcholine (1-16:0, 2-16:1) → cardiolipin (1-18:1, 2-16:1, 3-16:1, 4-16:1) + 1-acylglycerophosphocholine (16:0)  (mitochondrial membrane)
   Genes: TAZ1

450. MLCL (2-16:1, 3-16:1, 4-16:1):PC (1-16:0, 2-18:1) acyltransferase, mitochondrial membrane (reversible), EC 2.3.1.23
   cardiolipin (1-18:1, 2-16:1, 3-16:1, 4-16:1) + 1-acylglycerophosphocholine (16:0) → monolysocardiolipin (2-16:1, 3-16:1, 4-16:1) + phosphatidylcholine (1-16:0, 2-18:1)  (mitochondrial membrane)
   Genes: TAZ1

451. MLCL (2-16:1, 3-16:1, 4-16:1):PC (1-16:0, 2-18:1) acyltransferase, mitochondrial membrane, EC 2.3.1.23
   monolysocardiolipin (2-16:1, 3-16:1, 4-16:1) + phosphatidylcholine (1-16:0, 2-18:1) → cardiolipin (1-18:1, 2-16:1, 3-16:1, 4-16:1) + 1-acylglycerophosphocholine (16:0)  (mitochondrial membrane)
   Genes: TAZ1

452. MLCL (2-16:1, 3-16:1, 4-16:1):PC (1-16:1, 2-18:1) acyltransferase, mitochondrial membrane (reversible), EC 2.3.1.23
   cardiolipin (1-18:1, 2-16:1, 3-16:1, 4-16:1) + 1-acylglycerophosphocholine (16:1) → monolysocardiolipin (2-16:1, 3-16:1, 4-16:1) + phosphatidylcholine (1-16:1, 2-18:1)  (mitochondrial membrane)
   Genes: TAZ1

453. MLCL (2-16:1, 3-16:1, 4-16:1):PC (1-16:1, 2-18:1) acyltransferase, mitochondrial membrane, EC 2.3.1.23
   monolysocardiolipin (2-16:1, 3-16:1, 4-16:1) + phosphatidylcholine (1-16:1, 2-18:1) → cardiolipin (1-18:1, 2-16:1, 3-16:1, 4-16:1) + 1-acylglycerophosphocholine (16:1)  (mitochondrial membrane)
   Genes: TAZ1

454. MLCL (2-16:1, 3-16:1, 4-16:1):PC (1-18:0, 2-18:1) acyltransferase, mitochondrial membrane (reversible), EC 2.3.1.23
   cardiolipin (1-18:1, 2-16:1, 3-16:1, 4-16:1) + 1-acylglycerophosphocholine (18:0) → monolysocardiolipin (2-16:1, 3-16:1, 4-16:1) + phosphatidylcholine (1-18:0, 2-18:1)  (mitochondrial membrane)
   Genes: TAZ1

455. MLCL (2-16:1, 3-16:1, 4-16:1):PC (1-18:0, 2-18:1) acyltransferase, mitochondrial membrane, EC 2.3.1.23
   monolysocardiolipin (2-16:1, 3-16:1, 4-16:1) + phosphatidylcholine (1-18:0, 2-18:1) → cardiolipin (1-18:1, 2-16:1, 3-16:1, 4-16:1) + 1-acylglycerophosphocholine (18:0)  (mitochondrial membrane)
   Genes: TAZ1

456. MLCL (2-16:1, 3-16:1, 4-16:1):PC (1-18:1, 2-18:1) acyltransferase, mitochondrial membrane (reversible), EC 2.3.1.23
   cardiolipin (1-18:1, 2-16:1, 3-16:1, 4-16:1) + 1-acylglycerophosphocholine (18:1) → monolysocardiolipin (2-16:1, 3-16:1, 4-16:1) + phosphatidylcholine (1-18:1, 2-18:1)  (mitochondrial membrane)
   Genes: TAZ1

457. MLCL (2-16:1, 3-16:1, 4-16:1):PC (1-18:1, 2-18:1) acyltransferase, mitochondrial membrane, EC 2.3.1.23
   monolysocardiolipin (2-16:1, 3-16:1, 4-16:1) + phosphatidylcholine (1-18:1, 2-18:1) → cardiolipin (1-18:1, 2-16:1, 3-16:1, 4-16:1) + 1-acylglycerophosphocholine (18:1)  (mitochondrial membrane)
   Genes: TAZ1

458. MLCL (1-18:1, 2-16:1, 4-16:1):PC (1-16:0, 2-16:1) acyltransferase, mitochondrial membrane (reversible), EC 2.3.1.23
   cardiolipin (1-18:1, 2-16:1, 3-16:1, 4-16:1) + 1-acylglycerophosphocholine (16:0) → monolysocardiolipin (1-18:1, 2-16:1, 4-16:1) + phosphatidylcholine (1-16:0, 2-16:1)  (mitochondrial membrane)
   Genes: TAZ1

459. MLCL (1-18:1, 2-16:1, 4-16:1):PC (1-16:1, 2-16:1) acyltransferase, mitochondrial membrane, EC 2.3.1.23
   monolysocardiolipin (1-18:1, 2-16:1, 4-16:1) + phosphatidylcholine (1-16:1, 2-16:1) → cardiolipin (1-18:1, 2-16:1, 3-16:1, 4-16:1) + 1-acylglycerophosphocholine (16:1)  (mitochondrial membrane)
   Genes: TAZ1

460. MLCL (1-18:1, 2-16:1, 4-16:1):PC (1-16:1, 2-16:1) acyltransferase, mitochondrial membrane (reversible), EC 2.3.1.23
   cardiolipin (1-18:1, 2-16:1, 3-16:1, 4-16:1) + 1-acylglycerophosphocholine (16:1) → monolysocardiolipin (1-18:1, 2-16:1, 4-16:1) + phosphatidylcholine (1-16:1, 2-16:1)  (mitochondrial membrane)
   Genes: TAZ1

461. MLCL (1-18:1, 2-16:1, 4-16:1):PC (1-18:0, 2-16:1) acyltransferase, mitochondrial membrane, EC 2.3.1.23
   monolysocardiolipin (1-18:1, 2-16:1, 4-16:1) + phosphatidylcholine (1-18:0, 2-16:1) → cardiolipin (1-18:1, 2-16:1, 3-16:1, 4-16:1) + 1-acylglycerophosphocholine (18:0)  (mitochondrial membrane)
   Genes: TAZ1

462. MLCL (1-18:1, 2-16:1, 4-16:1):PC (1-18:0, 2-16:1) acyltransferase, mitochondrial membrane (reversible), EC 2.3.1.23
   cardiolipin (1-18:1, 2-16:1, 3-16:1, 4-16:1) + 1-acylglycerophosphocholine (18:0) → monolysocardiolipin (1-18:1, 2-16:1, 4-16:1) + phosphatidylcholine (1-18:0, 2-16:1)  (mitochondrial membrane)
   Genes: TAZ1

463. MLCL (1-18:1, 2-16:1, 4-16:1):PC (1-18:1, 2-16:1) acyltransferase, mitochondrial membrane, EC 2.3.1.23
   monolysocardiolipin (1-18:1, 2-16:1, 4-16:1) + phosphatidylcholine (1-18:1, 2-16:1) → cardiolipin (1-18:1, 2-16:1, 3-16:1, 4-16:1) + 1-acylglycerophosphocholine (18:1)  (mitochondrial membrane)
   Genes: TAZ1

464. MLCL (1-18:1, 2-16:1, 4-16:1):PC (1-18:1, 2-16:1) acyltransferase, mitochondrial membrane (reversible), EC 2.3.1.23
   cardiolipin (1-18:1, 2-16:1, 3-16:1, 4-16:1) + 1-acylglycerophosphocholine (18:1) → monolysocardiolipin (1-18:1, 2-16:1, 4-16:1) + phosphatidylcholine (1-18:1, 2-16:1)  (mitochondrial membrane)
   Genes: TAZ1

465. MLCL (1-18:1, 2-16:1, 4-16:1):PC (1-16:0, 2-18:1) acyltransferase, mitochondrial membrane, EC 2.3.1.23
   monolysocardiolipin (1-18:1, 2-16:1, 4-16:1) + phosphatidylcholine (1-16:0, 2-18:1) → cardiolipin (1-18:1, 2-16:1, 3-18:1, 4-16:1) + 1-acylglycerophosphocholine (16:0)  (mitochondrial membrane)
   Genes: TAZ1

466. MLCL (2-16:1, 3-18:1, 4-16:1):PC (1-16:0, 2-18:1) acyltransferase, mitochondrial membrane (reversible), EC 2.3.1.23
   cardiolipin (1-18:1, 2-16:1, 3-18:1, 4-16:1) + 1-acylglycerophosphocholine (16:0) → monolysocardiolipin (2-16:1, 3-18:1, 4-16:1) + phosphatidylcholine (1-16:0, 2-18:1)  (mitochondrial membrane)
   Genes: TAZ1

467. MLCL (2-16:1, 3-18:1, 4-16:1):PC (1-16:0, 2-18:1) acyltransferase, mitochondrial membrane, EC 2.3.1.23
   monolysocardiolipin (2-16:1, 3-18:1, 4-16:1) + phosphatidylcholine (1-16:0, 2-18:1) → cardiolipin (1-18:1, 2-16:1, 3-18:1, 4-16:1) + 1-acylglycerophosphocholine (16:0)  (mitochondrial membrane)
   Genes: TAZ1

468. MLCL (2-16:1, 3-18:1, 4-16:1):PC (1-16:1, 2-18:1) acyltransferase, mitochondrial membrane (reversible), EC 2.3.1.23
   cardiolipin (1-18:1, 2-16:1, 3-18:1, 4-16:1) + 1-acylglycerophosphocholine (16:1) → monolysocardiolipin (2-16:1, 3-18:1, 4-16:1) + phosphatidylcholine (1-16:1, 2-18:1)  (mitochondrial membrane)
   Genes: TAZ1

469. MLCL (2-16:1, 3-18:1, 4-16:1):PC (1-16:1, 2-18:1) acyltransferase, mitochondrial membrane, EC 2.3.1.23
   monolysocardiolipin (2-16:1, 3-18:1, 4-16:1) + phosphatidylcholine (1-16:1, 2-18:1) → cardiolipin (1-18:1, 2-16:1, 3-18:1, 4-16:1) + 1-acylglycerophosphocholine (16:1)  (mitochondrial membrane)
   Genes: TAZ1

470. MLCL (2-16:1, 3-18:1, 4-16:1):PC (1-18:0, 2-18:1) acyltransferase, mitochondrial membrane (reversible), EC 2.3.1.23
   cardiolipin (1-18:1, 2-16:1, 3-18:1, 4-16:1) + 1-acylglycerophosphocholine (18:0) → monolysocardiolipin (2-16:1, 3-18:1, 4-16:1) + phosphatidylcholine (1-18:0, 2-18:1)  (mitochondrial membrane)
   Genes: TAZ1

471. MLCL (2-16:1, 3-18:1, 4-16:1):PC (1-18:0, 2-18:1) acyltransferase, mitochondrial membrane, EC 2.3.1.23
   monolysocardiolipin (2-16:1, 3-18:1, 4-16:1) + phosphatidylcholine (1-18:0, 2-18:1) → cardiolipin (1-18:1, 2-16:1, 3-18:1, 4-16:1) + 1-acylglycerophosphocholine (18:0)  (mitochondrial membrane)
   Genes: TAZ1

472. MLCL (2-16:1, 3-18:1, 4-16:1):PC (1-18:1, 2-18:1) acyltransferase, mitochondrial membrane (reversible), EC 2.3.1.23
   cardiolipin (1-18:1, 2-16:1, 3-18:1, 4-16:1) + 1-acylglycerophosphocholine (18:1) → monolysocardiolipin (2-16:1, 3-18:1, 4-16:1) + phosphatidylcholine (1-18:1, 2-18:1)  (mitochondrial membrane)
   Genes: TAZ1

473. MLCL (2-16:1, 3-18:1, 4-16:1):PC (1-18:1, 2-18:1) acyltransferase, mitochondrial membrane, EC 2.3.1.23
   monolysocardiolipin (2-16:1, 3-18:1, 4-16:1) + phosphatidylcholine (1-18:1, 2-18:1) → cardiolipin (1-18:1, 2-16:1, 3-18:1, 4-16:1) + 1-acylglycerophosphocholine (18:1)  (mitochondrial membrane)
   Genes: TAZ1

474. MLCL (1-18:1, 2-16:1, 4-16:1):PC (1-16:0, 2-18:1) acyltransferase, mitochondrial membrane (reversible), EC 2.3.1.23
   cardiolipin (1-18:1, 2-16:1, 3-18:1, 4-16:1) + 1-acylglycerophosphocholine (16:0) → monolysocardiolipin (1-18:1, 2-16:1, 4-16:1) + phosphatidylcholine (1-16:0, 2-18:1)  (mitochondrial membrane)
   Genes: TAZ1

475. MLCL (1-18:1, 2-16:1, 4-16:1):PC (1-16:1, 2-18:1) acyltransferase, mitochondrial membrane, EC 2.3.1.23
   monolysocardiolipin (1-18:1, 2-16:1, 4-16:1) + phosphatidylcholine (1-16:1, 2-18:1) → cardiolipin (1-18:1, 2-16:1, 3-18:1, 4-16:1) + 1-acylglycerophosphocholine (16:1)  (mitochondrial membrane)
   Genes: TAZ1

476. MLCL (1-18:1, 2-16:1, 4-16:1):PC (1-16:1, 2-18:1) acyltransferase, mitochondrial membrane (reversible), EC 2.3.1.23
   cardiolipin (1-18:1, 2-16:1, 3-18:1, 4-16:1) + 1-acylglycerophosphocholine (16:1) → monolysocardiolipin (1-18:1, 2-16:1, 4-16:1) + phosphatidylcholine (1-16:1, 2-18:1)  (mitochondrial membrane)
   Genes: TAZ1

477. MLCL (1-18:1, 2-16:1, 4-16:1):PC (1-18:0, 2-18:1) acyltransferase, mitochondrial membrane, EC 2.3.1.23
   monolysocardiolipin (1-18:1, 2-16:1, 4-16:1) + phosphatidylcholine (1-18:0, 2-18:1) → cardiolipin (1-18:1, 2-16:1, 3-18:1, 4-16:1) + 1-acylglycerophosphocholine (18:0)  (mitochondrial membrane)
   Genes: TAZ1

478. MLCL (1-18:1, 2-16:1, 4-16:1):PC (1-18:0, 2-18:1) acyltransferase, mitochondrial membrane (reversible), EC 2.3.1.23
   cardiolipin (1-18:1, 2-16:1, 3-18:1, 4-16:1) + 1-acylglycerophosphocholine (18:0) → monolysocardiolipin (1-18:1, 2-16:1, 4-16:1) + phosphatidylcholine (1-18:0, 2-18:1)  (mitochondrial membrane)
   Genes: TAZ1

479. MLCL (1-18:1, 2-16:1, 4-16:1):PC (1-18:1, 2-18:1) acyltransferase, mitochondrial membrane, EC 2.3.1.23
   monolysocardiolipin (1-18:1, 2-16:1, 4-16:1) + phosphatidylcholine (1-18:1, 2-18:1) → cardiolipin (1-18:1, 2-16:1, 3-18:1, 4-16:1) + 1-acylglycerophosphocholine (18:1)  (mitochondrial membrane)
   Genes: TAZ1

480. MLCL (1-18:1, 2-16:1, 4-16:1):PC (1-18:1, 2-18:1) acyltransferase, mitochondrial membrane (reversible), EC 2.3.1.23
   cardiolipin (1-18:1, 2-16:1, 3-18:1, 4-16:1) + 1-acylglycerophosphocholine (18:1) → monolysocardiolipin (1-18:1, 2-16:1, 4-16:1) + phosphatidylcholine (1-18:1, 2-18:1)  (mitochondrial membrane)
   Genes: TAZ1

481. MLCL (2-16:1, 3-18:0, 4-16:1):PC (1-18:1, 2-18:1) acyltransferase, mitochondrial membrane, EC 2.3.1.23
   monolysocardiolipin (2-16:1, 3-18:0, 4-16:1) + phosphatidylcholine (1-18:1, 2-18:1) → cardiolipin (1-18:1, 2-16:1, 3-18:0, 4-16:1) + 1-acylglycerophosphocholine (18:1)  (mitochondrial membrane)
   Genes: TAZ1

482. CL (1-18:1, 2-16:1, 3-18:0, 4-16:1) phospholipase (3-position), mitochondrial membrane, EC 3.5.1.-
   H2O + cardiolipin (1-18:1, 2-16:1, 3-18:0, 4-16:1) → H+ + stearate + monolysocardiolipin (1-18:1, 2-16:1, 4-16:1)  (mitochondrial membrane)
   Genes: AW171_hschr2407

483. MLCL (2-16:1, 3-18:0, 4-16:1):PC (1-16:0, 2-18:1) acyltransferase, mitochondrial membrane (reversible), EC 2.3.1.23
   cardiolipin (1-18:1, 2-16:1, 3-18:0, 4-16:1) + 1-acylglycerophosphocholine (16:0) → monolysocardiolipin (2-16:1, 3-18:0, 4-16:1) + phosphatidylcholine (1-16:0, 2-18:1)  (mitochondrial membrane)
   Genes: TAZ1

484. MLCL (2-16:1, 3-18:0, 4-16:1):PC (1-16:0, 2-16:1) acyltransferase, mitochondrial membrane, EC 2.3.1.23
   monolysocardiolipin (2-16:1, 3-18:0, 4-16:1) + phosphatidylcholine (1-16:0, 2-16:1) → cardiolipin (1-16:1, 2-16:1, 3-18:0, 4-16:1) + 1-acylglycerophosphocholine (16:0)  (mitochondrial membrane)
   Genes: TAZ1

485. CL (1-16:1, 2-16:1, 3-18:0, 4-16:1) phospholipase (3-position), mitochondrial membrane, EC 3.5.1.-
   H2O + cardiolipin (1-16:1, 2-16:1, 3-18:0, 4-16:1) → H+ + stearate + monolysocardiolipin (1-16:1, 2-16:1, 4-16:1)  (mitochondrial membrane)
   Genes: AW171_hschr2407

486. MLCL (2-16:1, 3-18:0, 4-16:1):PC (1-16:0, 2-16:1) acyltransferase, mitochondrial membrane (reversible), EC 2.3.1.23
   cardiolipin (1-16:1, 2-16:1, 3-18:0, 4-16:1) + 1-acylglycerophosphocholine (16:0) → monolysocardiolipin (2-16:1, 3-18:0, 4-16:1) + phosphatidylcholine (1-16:0, 2-16:1)  (mitochondrial membrane)
   Genes: TAZ1

487. MLCL (2-16:1, 3-18:0, 4-16:1):PC (1-16:1, 2-16:1) acyltransferase, mitochondrial membrane, EC 2.3.1.23
   monolysocardiolipin (2-16:1, 3-18:0, 4-16:1) + phosphatidylcholine (1-16:1, 2-16:1) → cardiolipin (1-16:1, 2-16:1, 3-18:0, 4-16:1) + 1-acylglycerophosphocholine (16:1)  (mitochondrial membrane)
   Genes: TAZ1

488. MLCL (2-16:1, 3-18:0, 4-16:1):PC (1-16:1, 2-16:1) acyltransferase, mitochondrial membrane (reversible), EC 2.3.1.23
   cardiolipin (1-16:1, 2-16:1, 3-18:0, 4-16:1) + 1-acylglycerophosphocholine (16:1) → monolysocardiolipin (2-16:1, 3-18:0, 4-16:1) + phosphatidylcholine (1-16:1, 2-16:1)  (mitochondrial membrane)
   Genes: TAZ1

489. MLCL (2-16:1, 3-18:0, 4-16:1):PC (1-18:0, 2-16:1) acyltransferase, mitochondrial membrane, EC 2.3.1.23
   monolysocardiolipin (2-16:1, 3-18:0, 4-16:1) + phosphatidylcholine (1-18:0, 2-16:1) → cardiolipin (1-16:1, 2-16:1, 3-18:0, 4-16:1) + 1-acylglycerophosphocholine (18:0)  (mitochondrial membrane)
   Genes: TAZ1

490. MLCL (2-16:1, 3-18:0, 4-16:1):PC (1-18:0, 2-16:1) acyltransferase, mitochondrial membrane (reversible), EC 2.3.1.23
   cardiolipin (1-16:1, 2-16:1, 3-18:0, 4-16:1) + 1-acylglycerophosphocholine (18:0) → monolysocardiolipin (2-16:1, 3-18:0, 4-16:1) + phosphatidylcholine (1-18:0, 2-16:1)  (mitochondrial membrane)
   Genes: TAZ1

491. MLCL (2-16:1, 3-18:0, 4-16:1):PC (1-18:1, 2-16:1) acyltransferase, mitochondrial membrane, EC 2.3.1.23
   monolysocardiolipin (2-16:1, 3-18:0, 4-16:1) + phosphatidylcholine (1-18:1, 2-16:1) → cardiolipin (1-16:1, 2-16:1, 3-18:0, 4-16:1) + 1-acylglycerophosphocholine (18:1)  (mitochondrial membrane)
   Genes: TAZ1

492. MLCL (2-16:1, 3-18:0, 4-16:1):PC (1-18:1, 2-16:1) acyltransferase, mitochondrial membrane (reversible), EC 2.3.1.23
   cardiolipin (1-16:1, 2-16:1, 3-18:0, 4-16:1) + 1-acylglycerophosphocholine (18:1) → monolysocardiolipin (2-16:1, 3-18:0, 4-16:1) + phosphatidylcholine (1-18:1, 2-16:1)  (mitochondrial membrane)
   Genes: TAZ1

493. MLCL (2-16:1, 3-18:0, 4-16:1):PC (1-16:0, 2-18:1) acyltransferase, mitochondrial membrane, EC 2.3.1.23
   monolysocardiolipin (2-16:1, 3-18:0, 4-16:1) + phosphatidylcholine (1-16:0, 2-18:1) → cardiolipin (1-18:1, 2-16:1, 3-18:0, 4-16:1) + 1-acylglycerophosphocholine (16:0)  (mitochondrial membrane)
   Genes: TAZ1

494. MLCL (2-16:1, 3-18:0, 4-16:1):PC (1-16:1, 2-18:1) acyltransferase, mitochondrial membrane (reversible), EC 2.3.1.23
   cardiolipin (1-18:1, 2-16:1, 3-18:0, 4-16:1) + 1-acylglycerophosphocholine (16:1) → monolysocardiolipin (2-16:1, 3-18:0, 4-16:1) + phosphatidylcholine (1-16:1, 2-18:1)  (mitochondrial membrane)
   Genes: TAZ1

495. MLCL (2-16:1, 3-18:0, 4-16:1):PC (1-16:1, 2-18:1) acyltransferase, mitochondrial membrane, EC 2.3.1.23
   monolysocardiolipin (2-16:1, 3-18:0, 4-16:1) + phosphatidylcholine (1-16:1, 2-18:1) → cardiolipin (1-18:1, 2-16:1, 3-18:0, 4-16:1) + 1-acylglycerophosphocholine (16:1)  (mitochondrial membrane)
   Genes: TAZ1

496. MLCL (2-16:1, 3-18:0, 4-16:1):PC (1-18:0, 2-18:1) acyltransferase, mitochondrial membrane (reversible), EC 2.3.1.23
   cardiolipin (1-18:1, 2-16:1, 3-18:0, 4-16:1) + 1-acylglycerophosphocholine (18:0) → monolysocardiolipin (2-16:1, 3-18:0, 4-16:1) + phosphatidylcholine (1-18:0, 2-18:1)  (mitochondrial membrane)
   Genes: TAZ1

497. MLCL (2-16:1, 3-18:0, 4-16:1):PC (1-18:0, 2-18:1) acyltransferase, mitochondrial membrane, EC 2.3.1.23
   monolysocardiolipin (2-16:1, 3-18:0, 4-16:1) + phosphatidylcholine (1-18:0, 2-18:1) → cardiolipin (1-18:1, 2-16:1, 3-18:0, 4-16:1) + 1-acylglycerophosphocholine (18:0)  (mitochondrial membrane)
   Genes: TAZ1

498. MLCL (2-16:1, 3-18:0, 4-16:1):PC (1-18:1, 2-18:1) acyltransferase, mitochondrial membrane (reversible), EC 2.3.1.23
   cardiolipin (1-18:1, 2-16:1, 3-18:0, 4-16:1) + 1-acylglycerophosphocholine (18:1) → monolysocardiolipin (2-16:1, 3-18:0, 4-16:1) + phosphatidylcholine (1-18:1, 2-18:1)  (mitochondrial membrane)
   Genes: TAZ1

499. MLCL (2-16:1, 3-16:0, 4-18:1):PC (1-18:1, 2-18:1) acyltransferase, mitochondrial membrane, EC 2.3.1.23
   monolysocardiolipin (2-16:1, 3-16:0, 4-18:1) + phosphatidylcholine (1-18:1, 2-18:1) → cardiolipin (1-18:1, 2-16:1, 3-16:0, 4-18:1) + 1-acylglycerophosphocholine (18:1)  (mitochondrial membrane)
   Genes: TAZ1

500. CL (1-18:1, 2-16:1, 3-16:0, 4-18:1) phospholipase (3-position), mitochondrial membrane, EC 3.5.1.-
   H2O + cardiolipin (1-18:1, 2-16:1, 3-16:0, 4-18:1) → H+ + palmitate + monolysocardiolipin (1-18:1, 2-16:1, 4-18:1)  (mitochondrial membrane)
   Genes: AW171_hschr2407

501. MLCL (1-18:1, 2-16:1, 4-18:1):PC (1-16:0, 2-16:1) acyltransferase, mitochondrial membrane, EC 2.3.1.23
   monolysocardiolipin (1-18:1, 2-16:1, 4-18:1) + phosphatidylcholine (1-16:0, 2-16:1) → cardiolipin (1-18:1, 2-16:1, 3-16:1, 4-18:1) + 1-acylglycerophosphocholine (16:0)  (mitochondrial membrane)
   Genes: TAZ1

502. MLCL (2-16:1, 3-16:1, 4-18:1):PC (1-16:0, 2-18:1) acyltransferase, mitochondrial membrane (reversible), EC 2.3.1.23
   cardiolipin (1-18:1, 2-16:1, 3-16:1, 4-18:1) + 1-acylglycerophosphocholine (16:0) → monolysocardiolipin (2-16:1, 3-16:1, 4-18:1) + phosphatidylcholine (1-16:0, 2-18:1)  (mitochondrial membrane)
   Genes: TAZ1

503. MLCL (2-16:1, 3-16:1, 4-18:1):PC (1-16:0, 2-16:1) acyltransferase, mitochondrial membrane, EC 2.3.1.23
   monolysocardiolipin (2-16:1, 3-16:1, 4-18:1) + phosphatidylcholine (1-16:0, 2-16:1) → cardiolipin (1-16:1, 2-16:1, 3-16:1, 4-18:1) + 1-acylglycerophosphocholine (16:0)  (mitochondrial membrane)
   Genes: TAZ1

504. MLCL (2-16:1, 3-16:1, 4-18:1):PC (1-16:0, 2-16:1) acyltransferase, mitochondrial membrane (reversible), EC 2.3.1.23
   cardiolipin (1-16:1, 2-16:1, 3-16:1, 4-18:1) + 1-acylglycerophosphocholine (16:0) → monolysocardiolipin (2-16:1, 3-16:1, 4-18:1) + phosphatidylcholine (1-16:0, 2-16:1)  (mitochondrial membrane)
   Genes: TAZ1

505. MLCL (2-16:1, 3-16:1, 4-18:1):PC (1-16:1, 2-16:1) acyltransferase, mitochondrial membrane, EC 2.3.1.23
   monolysocardiolipin (2-16:1, 3-16:1, 4-18:1) + phosphatidylcholine (1-16:1, 2-16:1) → cardiolipin (1-16:1, 2-16:1, 3-16:1, 4-18:1) + 1-acylglycerophosphocholine (16:1)  (mitochondrial membrane)
   Genes: TAZ1

506. MLCL (2-16:1, 3-16:1, 4-18:1):PC (1-16:1, 2-16:1) acyltransferase, mitochondrial membrane (reversible), EC 2.3.1.23
   cardiolipin (1-16:1, 2-16:1, 3-16:1, 4-18:1) + 1-acylglycerophosphocholine (16:1) → monolysocardiolipin (2-16:1, 3-16:1, 4-18:1) + phosphatidylcholine (1-16:1, 2-16:1)  (mitochondrial membrane)
   Genes: TAZ1

507. MLCL (2-16:1, 3-16:1, 4-18:1):PC (1-18:0, 2-16:1) acyltransferase, mitochondrial membrane, EC 2.3.1.23
   monolysocardiolipin (2-16:1, 3-16:1, 4-18:1) + phosphatidylcholine (1-18:0, 2-16:1) → cardiolipin (1-16:1, 2-16:1, 3-16:1, 4-18:1) + 1-acylglycerophosphocholine (18:0)  (mitochondrial membrane)
   Genes: TAZ1

508. MLCL (2-16:1, 3-16:1, 4-18:1):PC (1-18:0, 2-16:1) acyltransferase, mitochondrial membrane (reversible), EC 2.3.1.23
   cardiolipin (1-16:1, 2-16:1, 3-16:1, 4-18:1) + 1-acylglycerophosphocholine (18:0) → monolysocardiolipin (2-16:1, 3-16:1, 4-18:1) + phosphatidylcholine (1-18:0, 2-16:1)  (mitochondrial membrane)
   Genes: TAZ1

509. MLCL (2-16:1, 3-16:1, 4-18:1):PC (1-18:1, 2-16:1) acyltransferase, mitochondrial membrane, EC 2.3.1.23
   monolysocardiolipin (2-16:1, 3-16:1, 4-18:1) + phosphatidylcholine (1-18:1, 2-16:1) → cardiolipin (1-16:1, 2-16:1, 3-16:1, 4-18:1) + 1-acylglycerophosphocholine (18:1)  (mitochondrial membrane)
   Genes: TAZ1

510. MLCL (2-16:1, 3-16:1, 4-18:1):PC (1-18:1, 2-16:1) acyltransferase, mitochondrial membrane (reversible), EC 2.3.1.23
   cardiolipin (1-16:1, 2-16:1, 3-16:1, 4-18:1) + 1-acylglycerophosphocholine (18:1) → monolysocardiolipin (2-16:1, 3-16:1, 4-18:1) + phosphatidylcholine (1-18:1, 2-16:1)  (mitochondrial membrane)
   Genes: TAZ1

511. MLCL (2-16:1, 3-16:1, 4-18:1):PC (1-16:0, 2-18:1) acyltransferase, mitochondrial membrane, EC 2.3.1.23
   monolysocardiolipin (2-16:1, 3-16:1, 4-18:1) + phosphatidylcholine (1-16:0, 2-18:1) → cardiolipin (1-18:1, 2-16:1, 3-16:1, 4-18:1) + 1-acylglycerophosphocholine (16:0)  (mitochondrial membrane)
   Genes: TAZ1

512. MLCL (2-16:1, 3-16:1, 4-18:1):PC (1-16:1, 2-18:1) acyltransferase, mitochondrial membrane (reversible), EC 2.3.1.23
   cardiolipin (1-18:1, 2-16:1, 3-16:1, 4-18:1) + 1-acylglycerophosphocholine (16:1) → monolysocardiolipin (2-16:1, 3-16:1, 4-18:1) + phosphatidylcholine (1-16:1, 2-18:1)  (mitochondrial membrane)
   Genes: TAZ1

513. MLCL (2-16:1, 3-16:1, 4-18:1):PC (1-16:1, 2-18:1) acyltransferase, mitochondrial membrane, EC 2.3.1.23
   monolysocardiolipin (2-16:1, 3-16:1, 4-18:1) + phosphatidylcholine (1-16:1, 2-18:1) → cardiolipin (1-18:1, 2-16:1, 3-16:1, 4-18:1) + 1-acylglycerophosphocholine (16:1)  (mitochondrial membrane)
   Genes: TAZ1

514. MLCL (2-16:1, 3-16:1, 4-18:1):PC (1-18:0, 2-18:1) acyltransferase, mitochondrial membrane (reversible), EC 2.3.1.23
   cardiolipin (1-18:1, 2-16:1, 3-16:1, 4-18:1) + 1-acylglycerophosphocholine (18:0) → monolysocardiolipin (2-16:1, 3-16:1, 4-18:1) + phosphatidylcholine (1-18:0, 2-18:1)  (mitochondrial membrane)
   Genes: TAZ1

515. MLCL (2-16:1, 3-16:1, 4-18:1):PC (1-18:0, 2-18:1) acyltransferase, mitochondrial membrane, EC 2.3.1.23
   monolysocardiolipin (2-16:1, 3-16:1, 4-18:1) + phosphatidylcholine (1-18:0, 2-18:1) → cardiolipin (1-18:1, 2-16:1, 3-16:1, 4-18:1) + 1-acylglycerophosphocholine (18:0)  (mitochondrial membrane)
   Genes: TAZ1

516. MLCL (2-16:1, 3-16:1, 4-18:1):PC (1-18:1, 2-18:1) acyltransferase, mitochondrial membrane (reversible), EC 2.3.1.23
   cardiolipin (1-18:1, 2-16:1, 3-16:1, 4-18:1) + 1-acylglycerophosphocholine (18:1) → monolysocardiolipin (2-16:1, 3-16:1, 4-18:1) + phosphatidylcholine (1-18:1, 2-18:1)  (mitochondrial membrane)
   Genes: TAZ1

517. MLCL (2-16:1, 3-16:1, 4-18:1):PC (1-18:1, 2-18:1) acyltransferase, mitochondrial membrane, EC 2.3.1.23
   monolysocardiolipin (2-16:1, 3-16:1, 4-18:1) + phosphatidylcholine (1-18:1, 2-18:1) → cardiolipin (1-18:1, 2-16:1, 3-16:1, 4-18:1) + 1-acylglycerophosphocholine (18:1)  (mitochondrial membrane)
   Genes: TAZ1

518. MLCL (1-18:1, 2-16:1, 4-18:1):PC (1-16:0, 2-16:1) acyltransferase, mitochondrial membrane (reversible), EC 2.3.1.23
   cardiolipin (1-18:1, 2-16:1, 3-16:1, 4-18:1) + 1-acylglycerophosphocholine (16:0) → monolysocardiolipin (1-18:1, 2-16:1, 4-18:1) + phosphatidylcholine (1-16:0, 2-16:1)  (mitochondrial membrane)
   Genes: TAZ1

519. MLCL (1-18:1, 2-16:1, 4-18:1):PC (1-16:1, 2-16:1) acyltransferase, mitochondrial membrane, EC 2.3.1.23
   monolysocardiolipin (1-18:1, 2-16:1, 4-18:1) + phosphatidylcholine (1-16:1, 2-16:1) → cardiolipin (1-18:1, 2-16:1, 3-16:1, 4-18:1) + 1-acylglycerophosphocholine (16:1)  (mitochondrial membrane)
   Genes: TAZ1

520. MLCL (1-18:1, 2-16:1, 4-18:1):PC (1-16:1, 2-16:1) acyltransferase, mitochondrial membrane (reversible), EC 2.3.1.23
   cardiolipin (1-18:1, 2-16:1, 3-16:1, 4-18:1) + 1-acylglycerophosphocholine (16:1) → monolysocardiolipin (1-18:1, 2-16:1, 4-18:1) + phosphatidylcholine (1-16:1, 2-16:1)  (mitochondrial membrane)
   Genes: TAZ1

521. MLCL (1-18:1, 2-16:1, 4-18:1):PC (1-18:0, 2-16:1) acyltransferase, mitochondrial membrane, EC 2.3.1.23
   monolysocardiolipin (1-18:1, 2-16:1, 4-18:1) + phosphatidylcholine (1-18:0, 2-16:1) → cardiolipin (1-18:1, 2-16:1, 3-16:1, 4-18:1) + 1-acylglycerophosphocholine (18:0)  (mitochondrial membrane)
   Genes: TAZ1

522. MLCL (1-18:1, 2-16:1, 4-18:1):PC (1-18:0, 2-16:1) acyltransferase, mitochondrial membrane (reversible), EC 2.3.1.23
   cardiolipin (1-18:1, 2-16:1, 3-16:1, 4-18:1) + 1-acylglycerophosphocholine (18:0) → monolysocardiolipin (1-18:1, 2-16:1, 4-18:1) + phosphatidylcholine (1-18:0, 2-16:1)  (mitochondrial membrane)
   Genes: TAZ1

523. MLCL (1-18:1, 2-16:1, 4-18:1):PC (1-18:1, 2-16:1) acyltransferase, mitochondrial membrane, EC 2.3.1.23
   monolysocardiolipin (1-18:1, 2-16:1, 4-18:1) + phosphatidylcholine (1-18:1, 2-16:1) → cardiolipin (1-18:1, 2-16:1, 3-16:1, 4-18:1) + 1-acylglycerophosphocholine (18:1)  (mitochondrial membrane)
   Genes: TAZ1

524. MLCL (1-18:1, 2-16:1, 4-18:1):PC (1-18:1, 2-16:1) acyltransferase, mitochondrial membrane (reversible), EC 2.3.1.23
   cardiolipin (1-18:1, 2-16:1, 3-16:1, 4-18:1) + 1-acylglycerophosphocholine (18:1) → monolysocardiolipin (1-18:1, 2-16:1, 4-18:1) + phosphatidylcholine (1-18:1, 2-16:1)  (mitochondrial membrane)
   Genes: TAZ1

525. MLCL (1-18:1, 2-16:1, 4-18:1):PC (1-16:0, 2-18:1) acyltransferase, mitochondrial membrane, EC 2.3.1.23
   monolysocardiolipin (1-18:1, 2-16:1, 4-18:1) + phosphatidylcholine (1-16:0, 2-18:1) → 1-acylglycerophosphocholine (16:0) + cardiolipin (1-18:1, 2-16:1, 3-18:1, 4-18:1)  (mitochondrial membrane)
   Genes: TAZ1

526. MLCL (2-16:1, 3-16:0, 4-16:1):PC (1-16:0, 2-16:1) acyltransferase, mitochondrial membrane (reversible), EC 2.3.1.23
   cardiolipin (1-16:1, 2-16:1, 3-16:0, 4-16:1) + 1-acylglycerophosphocholine (16:0) → monolysocardiolipin (2-16:1, 3-16:0, 4-16:1) + phosphatidylcholine (1-16:0, 2-16:1)  (mitochondrial membrane)
   Genes: TAZ1

527. MLCL (2-16:1, 3-16:0, 4-16:1):PC (1-16:1, 2-16:1) acyltransferase, mitochondrial membrane, EC 2.3.1.23
   monolysocardiolipin (2-16:1, 3-16:0, 4-16:1) + phosphatidylcholine (1-16:1, 2-16:1) → cardiolipin (1-16:1, 2-16:1, 3-16:0, 4-16:1) + 1-acylglycerophosphocholine (16:1)  (mitochondrial membrane)
   Genes: TAZ1

528. MLCL (2-16:1, 3-16:0, 4-16:1):PC (1-16:1, 2-16:1) acyltransferase, mitochondrial membrane (reversible), EC 2.3.1.23
   cardiolipin (1-16:1, 2-16:1, 3-16:0, 4-16:1) + 1-acylglycerophosphocholine (16:1) → monolysocardiolipin (2-16:1, 3-16:0, 4-16:1) + phosphatidylcholine (1-16:1, 2-16:1)  (mitochondrial membrane)
   Genes: TAZ1

529. MLCL (2-16:1, 3-16:0, 4-16:1):PC (1-18:0, 2-16:1) acyltransferase, mitochondrial membrane, EC 2.3.1.23
   monolysocardiolipin (2-16:1, 3-16:0, 4-16:1) + phosphatidylcholine (1-18:0, 2-16:1) → cardiolipin (1-16:1, 2-16:1, 3-16:0, 4-16:1) + 1-acylglycerophosphocholine (18:0)  (mitochondrial membrane)
   Genes: TAZ1

530. MLCL (2-16:1, 3-16:0, 4-16:1):PC (1-18:0, 2-16:1) acyltransferase, mitochondrial membrane (reversible), EC 2.3.1.23
   cardiolipin (1-16:1, 2-16:1, 3-16:0, 4-16:1) + 1-acylglycerophosphocholine (18:0) → monolysocardiolipin (2-16:1, 3-16:0, 4-16:1) + phosphatidylcholine (1-18:0, 2-16:1)  (mitochondrial membrane)
   Genes: TAZ1

531. MLCL (2-16:1, 3-16:0, 4-16:1):PC (1-18:1, 2-16:1) acyltransferase, mitochondrial membrane, EC 2.3.1.23
   monolysocardiolipin (2-16:1, 3-16:0, 4-16:1) + phosphatidylcholine (1-18:1, 2-16:1) → cardiolipin (1-16:1, 2-16:1, 3-16:0, 4-16:1) + 1-acylglycerophosphocholine (18:1)  (mitochondrial membrane)
   Genes: TAZ1

532. MLCL (2-16:1, 3-16:0, 4-16:1):PC (1-18:1, 2-16:1) acyltransferase, mitochondrial membrane (reversible), EC 2.3.1.23
   cardiolipin (1-16:1, 2-16:1, 3-16:0, 4-16:1) + 1-acylglycerophosphocholine (18:1) → monolysocardiolipin (2-16:1, 3-16:0, 4-16:1) + phosphatidylcholine (1-18:1, 2-16:1)  (mitochondrial membrane)
   Genes: TAZ1

533. MLCL (2-16:1, 3-16:0, 4-16:1):PC (1-16:0, 2-18:1) acyltransferase, mitochondrial membrane, EC 2.3.1.23
   monolysocardiolipin (2-16:1, 3-16:0, 4-16:1) + phosphatidylcholine (1-16:0, 2-18:1) → cardiolipin (1-18:1, 2-16:1, 3-16:0, 4-16:1) + 1-acylglycerophosphocholine (16:0)  (mitochondrial membrane)
   Genes: TAZ1

534. MLCL (2-16:1, 3-16:0, 4-16:1):PC (1-16:0, 2-18:1) acyltransferase, mitochondrial membrane (reversible), EC 2.3.1.23
   cardiolipin (1-18:1, 2-16:1, 3-16:0, 4-16:1) + 1-acylglycerophosphocholine (16:0) → monolysocardiolipin (2-16:1, 3-16:0, 4-16:1) + phosphatidylcholine (1-16:0, 2-18:1)  (mitochondrial membrane)
   Genes: TAZ1

535. MLCL (2-16:1, 3-16:0, 4-16:1):PC (1-16:1, 2-18:1) acyltransferase, mitochondrial membrane, EC 2.3.1.23
   monolysocardiolipin (2-16:1, 3-16:0, 4-16:1) + phosphatidylcholine (1-16:1, 2-18:1) → cardiolipin (1-18:1, 2-16:1, 3-16:0, 4-16:1) + 1-acylglycerophosphocholine (16:1)  (mitochondrial membrane)
   Genes: TAZ1

536. MLCL (2-16:1, 3-16:0, 4-16:1):PC (1-16:1, 2-18:1) acyltransferase, mitochondrial membrane (reversible), EC 2.3.1.23
   cardiolipin (1-18:1, 2-16:1, 3-16:0, 4-16:1) + 1-acylglycerophosphocholine (16:1) → monolysocardiolipin (2-16:1, 3-16:0, 4-16:1) + phosphatidylcholine (1-16:1, 2-18:1)  (mitochondrial membrane)
   Genes: TAZ1

537. MLCL (2-16:1, 3-16:0, 4-16:1):PC (1-18:0, 2-18:1) acyltransferase, mitochondrial membrane, EC 2.3.1.23
   monolysocardiolipin (2-16:1, 3-16:0, 4-16:1) + phosphatidylcholine (1-18:0, 2-18:1) → cardiolipin (1-18:1, 2-16:1, 3-16:0, 4-16:1) + 1-acylglycerophosphocholine (18:0)  (mitochondrial membrane)
   Genes: TAZ1

538. MLCL (2-16:1, 3-16:0, 4-16:1):PC (1-18:0, 2-18:1) acyltransferase, mitochondrial membrane (reversible), EC 2.3.1.23
   cardiolipin (1-18:1, 2-16:1, 3-16:0, 4-16:1) + 1-acylglycerophosphocholine (18:0) → monolysocardiolipin (2-16:1, 3-16:0, 4-16:1) + phosphatidylcholine (1-18:0, 2-18:1)  (mitochondrial membrane)
   Genes: TAZ1

539. MLCL (2-16:1, 3-16:0, 4-18:1):PC (1-18:0, 2-18:1) acyltransferase, mitochondrial membrane, EC 2.3.1.23
   monolysocardiolipin (2-16:1, 3-16:0, 4-18:1) + phosphatidylcholine (1-18:0, 2-18:1) → cardiolipin (1-18:1, 2-16:1, 3-16:0, 4-18:1) + 1-acylglycerophosphocholine (18:0)  (mitochondrial membrane)
   Genes: TAZ1

540. MLCL (2-16:1, 3-16:0, 4-18:1):PC (1-16:0, 2-18:1) acyltransferase, mitochondrial membrane (reversible), EC 2.3.1.23
   cardiolipin (1-18:1, 2-16:1, 3-16:0, 4-18:1) + 1-acylglycerophosphocholine (16:0) → monolysocardiolipin (2-16:1, 3-16:0, 4-18:1) + phosphatidylcholine (1-16:0, 2-18:1)  (mitochondrial membrane)
   Genes: TAZ1

541. MLCL (2-16:1, 3-16:0, 4-18:1):PC (1-16:0, 2-16:1) acyltransferase, mitochondrial membrane, EC 2.3.1.23
   monolysocardiolipin (2-16:1, 3-16:0, 4-18:1) + phosphatidylcholine (1-16:0, 2-16:1) → cardiolipin (1-16:1, 2-16:1, 3-16:0, 4-18:1) + 1-acylglycerophosphocholine (16:0)  (mitochondrial membrane)
   Genes: TAZ1